MapMan bin: Protein biosynthesis > ribosome biogenesis > small ribosomal subunit (SSU) > SSU processome > pre-40S ribosomal subunit nuclear assembly > UtpB module > assembly factor (UTP6)
Species: Chara braunii
Database: MapMan bin assignment (PLAZA 5.0)
Identifier: 17.1.3.2.1.3.6
Parent bin: Protein biosynthesis > ribosome biogenesis > small ribosomal subunit (SSU) > SSU processome > pre-40S ribosomal subunit nuclear assembly > UtpB module

Genes assigned to this bin (1):
- CBR_g31384
